DTDP-L-rhamnose biosynthesis in Sphingomonas pokkalii

Class: Carbohydrate biosynthesis. Proteins placed by automatic annotation (unreviewed entries).

Member: dTDP-4-dehydrorhamnose 3,5-epimerase (EC 5.1.3.13). Genes: rfbC (DD559_09660, A0A2U0SDX3)
  dTDP-4-dehydro-6-deoxy-alpha-D-glucose = dTDP-4-dehydro-beta-L-rhamnose [RHEA:16969]
Member: dTDP-4-dehydrorhamnose reductase (EC 1.1.1.133). Genes: rfbD (DD559_09670, A0A2U0SE14)
  dTDP-beta-L-rhamnose + NADP(+) = dTDP-4-dehydro-beta-L-rhamnose + NADPH + H(+) [RHEA:21796]
